# Benzoate degradation - Legionella micdadei
KEGG pathway tmc00362
Organism: Legionella micdadei (Prokaryotes > Bacteria > other Gammaproteobacteria > Legionella)
Derived from the reference map by orthology, which does not show that the pathway is active here.
Class: Metabolism > Xenobiotics biodegradation and metabolism

Reactions:
- 4-Hydroxy-2-oxopentanoate => Acetaldehyde + Pyruvate. Acetaldehyde + Pyruvate <=> 4-Hydroxy-2-oxopentanoate (R00750, EC 4.1.3.39). Catalysed by 4-hydroxy 2-oxovalerate aldolase: LMI_2790.
- 3-Oxoadipyl-CoA => Succinyl-CoA + Acetyl-CoA. Succinyl-CoA + Acetyl-CoA <=> CoA + 3-Oxoadipyl-CoA (R00829, EC 2.3.1.16). Catalysed by acetyl-CoA acyltransferase: fadA (LMI_1555).
- 3-Hydroxypimeloyl-CoA => 3-Oxopimeloyl-CoA. 3-Hydroxypimeloyl-CoA + NAD+ <=> 3-Oxopimeloyl-CoA + NADH + H+ (R05305, EC 1.1.1.35). Catalysed by 3-hydroxyacyl-CoA dehydrogenase / enoyl-CoA hydratase / 3-hydroxybutyryl-CoA epimerase: LMI_1447; 3-hydroxyacyl-CoA dehydrogenase: LMI_1554.
- 3-Oxopimeloyl-CoA => Glutaryl-CoA. 3-Oxopimeloyl-CoA + CoA <=> Glutaryl-CoA + Acetyl-CoA (R05586, EC 2.3.1.16). Catalysed by acetyl-CoA acyltransferase: fadA.
- Glutaryl-CoA => Crotonoyl-CoA. Glutaryl-CoA + Electron-transferring flavoprotein <=> Crotonoyl-CoA + Reduced electron-transferring flavoprotein + CO2 (R02488, EC 1.3.8.6). Catalysed by glutaryl-CoA dehydrogenase: GCDH (LMI_0356).
- Crotonoyl-CoA => (S)-3-Hydroxybutanoyl-CoA. (S)-3-Hydroxybutanoyl-CoA <=> Crotonoyl-CoA + H2O (R03026, EC 4.2.1.17). Catalysed by 3-hydroxyacyl-CoA dehydrogenase / enoyl-CoA hydratase / 3-hydroxybutyryl-CoA epimerase: LMI_1447.
- Acetoacetyl-CoA => Acetyl-CoA. 2 Acetyl-CoA <=> CoA + Acetoacetyl-CoA (R00238, EC 2.3.1.16, 2.3.1.9). Catalysed by acetyl-CoA C-acetyltransferase: thlA (LMI_0966), LMI_1006, LMI_1446, thlA (LMI_1621); acetyl-CoA acyltransferase: fadA.
